Target: Map1lc3b
Organism: Rattus norvegicus (translated from human by orthology)
Evidence: text mining, prediction, high-throughput screens or automatic expansion of pathway diagrams; not curated as such by hand
Identifier: Q62625
Protein name: Microtubule-associated protein 1 light chain 3 beta

Text-mined or predicted regulation:
1. Atf3 (Cyclic AMP-dependent transcription factor ATF-3) induces transcription of Map1lc3b [ExTRI; PMID 22905241]
2. Cebpb (CCAAT/enhancer-binding protein beta) induces transcription of Map1lc3b [ENCODE-proximal, ExTRI; PMID 22905241]
3. Transcription factors without a cited paper, each regulates transcription of Map1lc3b: A0A0G2K331, A0A8I5ZJF5, A0A8I6AMA1, A0A8I6ASJ8, A6HRJ3, A6JCE7, A6JMJ5, A6KC47, A6KIC0, Arid2, Atf7, Bhlhe40, Brf2, Cebpd, Creb3l1, Cux1, E2f6, Elk1, Etv4, F7EYG9, Foxk1, Foxp2, Hinfp, Hoxb7, Mbd1, Mnt, Nfya, Nrif1, Six5, Sox9, Srebf2, Tead2, Tgif2, Usf2, Zfp658, Zfx, Zhx2 [ReMap, DoRothEA confidence D]; A0A8I5ZMQ8, Ets1, Fos, Hnf4a, Mitf [PAZAR, DoRothEA confidence D]; A6HTZ6 [ARACNe-GTEx, ENCODE-proximal, ReMap, DoRothEA confidence C]; A6IXY6, A6K7B1, Ep300, Nr3c1, Rxra, Sp1, Taf1 [ENCODE-proximal]; Egr1 [PAZAR, ReMap, DoRothEA confidence B]; Foxa1, Tfap2c [ENCODE-proximal, PAZAR, DoRothEA confidence D]; Hbp1, Mxi1 [ARACNe-GTEx, ReMap, DoRothEA confidence C]; Nrf1, Srebf1, Tbp, Yy1 [ENCODE-proximal, ReMap, DoRothEA confidence D]